Malonyl-CoA biosynthesis in Micromonospora echinofusca

Class: Lipid metabolism. Proteins placed by automatic annotation (unreviewed entries).

Sub-pathway: malonyl-CoA from acetyl-CoA
Step 1 of 1: acetyl-CoA carboxytransferase (EC 2.1.3.15). Genes: accD (GA0070610_2263, A0A1C5G8E6)
  N(6)-carboxybiotinyl-L-lysyl-[protein] + acetyl-CoA = N(6)-biotinyl-L-lysyl-[protein] + malonyl-CoA [RHEA:54728]
